RNA processing > organelle machinery > RNA modification > C-to-U RNA editing > PPR-type RNA editing factor activities > RNA editing factor (ELI1)
Populus trichocarpa, MapMan bin assignment (PLAZA 5.0)

Identifier: 16.11.3.3.4.47
Parent bin: RNA processing > organelle machinery > RNA modification > C-to-U RNA editing > PPR-type RNA editing factor activities

Genes assigned to this bin (2):
- LOC7470747 (putative pentatricopeptide repeat-containing protein At5g59200, chloroplastic)
- LOC18101162 (pentatricopeptide repeat-containing protein ELI1, chloroplastic)
